Organism: Geopseudomonas sagittaria. Proteins placed by automatic annotation (unreviewed entries).

Sub-pathway: thiamine phosphate from 4-amino-2-methyl-5-diphosphomethylpyrimidine and 4-methyl-5-(2-phosphoethyl)-thiazole
Step 1 of 1: thiamine phosphate synthase (EC 2.5.1.3). Genes: thiE (SAMN05216229_101323, A0A1I5P696)
  2-[(2R,5Z)-2-carboxy-4-methylthiazol-5(2H)-ylidene]ethyl phosphate + 4-amino-2-methyl-5-(diphosphooxymethyl)pyrimidine + 2 H(+) = thiamine phosphate + CO2 + diphosphate [RHEA:47844]
  4-methyl-5-(2-phosphooxyethyl)-thiazole + 4-amino-2-methyl-5-(diphosphooxymethyl)pyrimidine + H(+) = thiamine phosphate + diphosphate [RHEA:22328]
  2-(2-carboxy-4-methylthiazol-5-yl)ethyl phosphate + 4-amino-2-methyl-5-(diphosphooxymethyl)pyrimidine + 2 H(+) = thiamine phosphate + CO2 + diphosphate [RHEA:47848]

Sub-pathway: thiamine diphosphate from thiamine phosphate
Step 1 of 1: thiamine-phosphate kinase (EC 2.7.4.16). Genes: thiL (SAMN05216229_11358, A0A1I5WF37)
  thiamine phosphate + ATP = thiamine diphosphate + ADP [RHEA:15913]

Not placed at a step:
Member: tRNA uracil 4-sulfurtransferase (EC 2.8.1.4). Genes: thiI (SAMN05216229_105101, A0A1I5STD2)
  [ThiI sulfur-carrier protein]-S-sulfanyl-L-cysteine + a uridine in tRNA + 2 reduced [2Fe-2S]-[ferredoxin] + ATP + H(+) = [ThiI sulfur-carrier protein]-L-cysteine + a 4-thiouridine in tRNA + 2 oxidized [2Fe-2S]-[ferredoxin] + AMP + diphosphate [RHEA:24176]
  [ThiS sulfur-carrier protein]-C-terminal Gly-Gly-AMP + S-sulfanyl-L-cysteinyl-[cysteine desulfurase] + AH2 = [ThiS sulfur-carrier protein]-C-terminal-Gly-aminoethanethioate + L-cysteinyl-[cysteine desulfurase] + A + AMP + 2 H(+) [RHEA:43340]
Member: phosphomethylpyrimidine synthase (EC 4.1.99.17). Genes: thiC (SAMN05216229_105218, A0A1I5T142)
  5-amino-1-(5-phospho-beta-D-ribosyl)imidazole + S-adenosyl-L-methionine = 4-amino-2-methyl-5-(phosphooxymethyl)pyrimidine + CO + 5'-deoxyadenosine + formate + L-methionine + 3 H(+) [RHEA:24840]
Member: thiazole synthase (EC 2.8.1.10). Genes: thiG (SAMN05216229_104220, A0A1I5S6L2)
  [ThiS sulfur-carrier protein]-C-terminal-Gly-aminoethanethioate + 2-iminoacetate + 1-deoxy-D-xylulose 5-phosphate = [ThiS sulfur-carrier protein]-C-terminal Gly-Gly + 2-[(2R,5Z)-2-carboxy-4-methylthiazol-5(2H)-ylidene]ethyl phosphate + 2 H2O + H(+) [RHEA:26297]
Other members. Genes: SAMN05216229_101322 (A0A1I5P4E9), SAMN05216229_109108 (A0A1I5UXD6)

Pathway: thiamine diphosphate biosynthesis (cofactor biosynthesis) in Geopseudomonas sagittaria.
